One subsystem of EMBL GEMs Streptomyces acidiscabies 84 104, a genome-scale metabolic model of Streptomyces acidiscabies 84 104: 5 reactions and 5 genes.
The model file names no subsystems; reactions are grouped by the subsystem or pathway that their identifiers have in BiGG, VMH, KEGG or MetaCyc, so a group may be only a fragment of its pathway.

1. 3  nucleotidase  3  AMP, EC 3.1.3.6
   H2O + 3'-AMP → Adenosine + Phosphate  (cytosol)
   Genes: ACSCB5_RS15570 [WP_010350838_1]

2. 3  nucleotidase  3  UMP, EC 3.1.3.6
   H2O + 3'-UMP → Phosphate + Uridine  (cytosol)
   Genes: ACSCB5_RS15570 [WP_010350838_1]

3. 3  nucleotidase  3  cMP, EC 3.1.3.6
   H2O + 3'-cmp → Cytidine + Phosphate  (cytosol)
   Genes: ACSCB5_RS15570 [WP_010350838_1]

4. 3  nucleotidase  guanosine 3  phosphate, EC 3.1.3.6
   H2O + 3'-GMP → Guanosine + Phosphate  (cytosol)
   Genes: ACSCB5_RS15570 [WP_010350838_1]

5. Uricase, EC 1.7.3.3
   2 H2O + O2 + Urate → Allantoin + CO2 + Hydrogen peroxide  (cytosol)
   Genes: uraH [WP_010359253_1] or (ACSCB5_RS20165 [WP_010358692_1] and uraD [WP_010359251_1] and uraH [WP_010359253_1] and ACSCB5_RS02765 [WP_029184219_1])

Genes: ACSCB5_RS15570, uraH, ACSCB5_RS20165, uraD, ACSCB5_RS02765

Subsystem: Nucleotides and nucleic acids